Organism: Cardamine hirsuta
Source: MapMan bin assignment (PLAZA 5.0)

Nicotinamidase (2):
CARHR113760, CARHR190310

Nicotinate phosphoribosyltransferase (2):
CARHR293030, CARHR245570

MapMan bin: Coenzyme metabolism > NAD/NADP biosynthesis > Preiss-Handler salvage pathway
Identifier: 7.9.2
Parent bin: Coenzyme metabolism > NAD/NADP biosynthesis
Child terms with annotated genes: Coenzyme metabolism > NAD/NADP biosynthesis > Preiss-Handler salvage pathway > nicotinamidase (NIC) (2); Coenzyme metabolism > NAD/NADP biosynthesis > Preiss-Handler salvage pathway > nicotinate phosphoribosyltransferase (NAPRT) (2)
